Murein Recycling in Pontibacter actiniarum DSM 19842
Subsystem of EMBL GEMs Pontibacter actiniarum DSM 19842, a genome-scale metabolic model of Pontibacter actiniarum DSM 19842. It holds 27 reactions and 16 genes.
The model file names no subsystems; reactions are grouped by the subsystem or pathway that their identifiers have in BiGG, VMH, KEGG or MetaCyc, so a group may be only a fragment of its pathway.

reaction | equation | compartment | EC | gene rule | PMID
L-alanyl-gamma-glutamate epimerase | L-alanine-D-glutamate ⇌ L-alanine-L-glutamate | cytosol | 5.1.1.20 | WP_025606392.1 | -
L-alanyl-gamma-L-glutamate peptidase | L-alanine-L-glutamate + H2O → L-Alanine + L-Glutamate | cytosol | 3.4.13.18 | WP_025604534.1 | -
Murein D,D-endopeptidase (murein5px4p) (periplasm) | H2O + Two disacharide linked murein units, pentapeptide crosslinked tetrapeptide (A2pm->D-ala) (middle of chain) → Two linked disacharide pentapeptide and tetrapeptide murein units (uncrosslinked, middle of chain) | periplasm | - | WP_051364447.1 | -
Murein D,D-endopeptidase (murein4px4px4p) (periplasm) | H2O + Three disacharide linked murein units (tetrapeptide crosslinked tetrapeptide (A2pm->D-ala) & tetrapeptide corsslinked tetrapeptide (A2pm->D-ala)) (middle of chain) → Three disacharide linked murein units (tetrapeptide crosslinked tetrapeptide (A2pm->D-ala), one uncrosslinked tetrapaptide) (middle of chain) | periplasm | - | WP_051364447.1 | -
Murein lytic transglycosylase (murein4px4p4p) (periplasm) | Three disacharide linked murein units (tetrapeptide crosslinked tetrapeptide (A2pm->D-ala), one uncrosslinked tetrapaptide) (middle of chain) → N-Acetyl-D-glucosamine(anhydrous)N-Acetylmuramyl-tetrapeptide + Two disacharide linked murein units, tetrapeptide corsslinked tetrapeptide (A2pm->D-ala) (middle of chain) | periplasm | - | WP_036776269.1 | -
N-Acetyl-D-glucosamine(anhydrous)N-Acetylmuramyl-tetrapeptide amidase (periplasm) | N-Acetyl-D-glucosamine(anhydrous)N-Acetylmuramyl-tetrapeptide + H2O → L-alanine-D-glutamate-meso-2,6-diaminoheptanedioate-D-alanine + N-Acetyl-D-glucosamine(anhydrous)N-Acetylmuramic acid | periplasm | - | WP_025609319.1 | -
GlcNAc-anhMurNAc tetrapeptide transport in via proton symport (periplasm) | N-Acetyl-D-glucosamine(anhydrous)N-Acetylmuramyl-tetrapeptide [periplasm] + H+ [periplasm] → N-Acetyl-D-glucosamine(anhydrous)N-Acetylmuramyl-tetrapeptide [cytosol] + H+ [cytosol] | several | - | - | -
N-Acetyl-D-glucosamine(anhydrous)N-Acetylmuramyl-tetrapeptide amidase | N-Acetyl-D-glucosamine(anhydrous)N-Acetylmuramyl-tetrapeptide + H2O → L-alanine-D-glutamate-meso-2,6-diaminoheptanedioate-D-alanine + N-Acetyl-D-glucosamine(anhydrous)N-Acetylmuramic acid | cytosol | - | WP_025606384.1 or WP_025609319.1 | -
UDP-N-acetylmuramate:L-alanyl-gamma-D-glutamyl-meso-diaminopimelate-D-alanine ligase | L-alanine-D-glutamate-meso-2,6-diaminoheptanedioate-D-alanine + ATP + UDP-N-acetylmuramate → ADP + H+ + Phosphate + UDP-N-acetylmuramoyl-L-alanyl-D-gamma-glutamyl-meso-2,6-diaminopimelate-D-alanine | cytosol | - | WP_025607431.1 | -
UDP-N-acetylmuramoyl-L-alanyl-D-gamma-glutamyl-meso-2,6-diaminopimelate-D-alanine L,D-carboxypeptidase | H2O + UDP-N-acetylmuramoyl-L-alanyl-D-gamma-glutamyl-meso-2,6-diaminopimelate-D-alanine → D-Alanine + UDP-N-acetylmuramoyl-L-alanyl-D-gamma-glutamyl-meso-2,6-diaminopimelate | cytosol | - | - | -
N-Acetyl-D-glucosamine(anhydrous)N-Acetylmuramyl beta -1,4-N-acetylglucosaminidase | N-Acetyl-D-glucosamine(anhydrous)N-Acetylmuramic acid + H2O → N-Acetyl-D-glucosamine + 1,6-anhydrous-N-Acetylmuramate | cytosol | - | WP_025607190.1 | -
N-acetylglucosamine kinase | N-Acetyl-D-glucosamine + ATP → N-Acetyl-D-glucosamine 6-phosphate + ADP + H+ | cytosol | 2.7.1.59 | - | -
1,6-anhydrous-N-Acetylmuramate kinase | 1,6-anhydrous-N-Acetylmuramate + ATP + H2O → N-acetylmuramate 6-phosphate + ADP + H+ | cytosol | - | WP_025604621.1 | -
N-Acetyl-D-glucosamine(anhydrous)N-Acetylmuramyl-tetrapeptide L,D-carboxypeptidase | N-Acetyl-D-glucosamine(anhydrous)N-Acetylmuramyl-tetrapeptide + H2O → D-Alanine + N-Acetyl-D-glucosamine(anhydrous)N-Acetylmuramyl-tripeptide | cytosol | - | - | -
N-Acetyl-D-glucosamine(anhydrous)N-Acetylmuramyl-tripeptide amidase | N-Acetyl-D-glucosamine(anhydrous)N-Acetylmuramyl-tripeptide + H2O → L-alanine-D-glutamate-meso-2,6-diaminoheptanedioate + N-Acetyl-D-glucosamine(anhydrous)N-Acetylmuramic acid | cytosol | - | WP_025606384.1 or WP_025609319.1 | -
UDP-N-acetylmuramate:L-alanyl-gamma-D-glutamyl-meso-diaminopimelate ligase | L-alanine-D-glutamate-meso-2,6-diaminoheptanedioate + ATP + UDP-N-acetylmuramate → ADP + H+ + Phosphate + UDP-N-acetylmuramoyl-L-alanyl-D-gamma-glutamyl-meso-2,6-diaminopimelate | cytosol | - | WP_025607431.1 | -
N-Acetyl-D-glucosamine(anhydrous)N-Acetylmuramyl-tripeptide beta -1,4-N-acetylglucosaminidase | N-Acetyl-D-glucosamine(anhydrous)N-Acetylmuramyl-tripeptide + H2O → N-Acetyl-D-glucosamine + 1,6-anhydrous-N-Acetylmuramyl-tripeptide | cytosol | - | WP_025607190.1 | -
Anhydrous-N-Acetylmuramyl-tripeptide amidase | 1,6-anhydrous-N-Acetylmuramyl-tripeptide + H2O → L-alanine-D-glutamate-meso-2,6-diaminoheptanedioate + 1,6-anhydrous-N-Acetylmuramate | cytosol | - | WP_025606384.1 or WP_025609319.1 | -
N-Acetyl-D-glucosamine(anhydrous)N-Acetylmuramyl-tetrapeptide beta -1,4-N-acetylglucosaminidase | N-Acetyl-D-glucosamine(anhydrous)N-Acetylmuramyl-tetrapeptide + H2O → N-Acetyl-D-glucosamine + 1,6-anhydrous-N-Acetylmuramyl-tetrapeptide | cytosol | - | WP_025607190.1 | -
Anhydrous-N-Acetylmuramyl-tetrapeptide amidase | 1,6-anhydrous-N-Acetylmuramyl-tetrapeptide + H2O → L-alanine-D-glutamate-meso-2,6-diaminoheptanedioate-D-alanine + 1,6-anhydrous-N-Acetylmuramate | cytosol | - | WP_025606384.1 or WP_025609319.1 | -
Murein D,D-endopeptidase (murein4px4p) (periplasm) | H2O + Two disacharide linked murein units, tetrapeptide corsslinked tetrapeptide (A2pm->D-ala) (middle of chain) → Two linked disacharide tetrapeptide murein units (uncrosslinked, middle of chain) | periplasm | - | WP_051364447.1 | -
Murein lytic transglycosylase (murein4p4p) (periplasm) | Two linked disacharide tetrapeptide murein units (uncrosslinked, middle of chain) → 2 N-Acetyl-D-glucosamine(anhydrous)N-Acetylmuramyl-tetrapeptide | periplasm | - | WP_036776269.1 | -
Murein L,D-endopeptidase (murein3px3p) (periplasm) | H2O + Two disacharide linked murein units, tripeptide crosslinked tripeptide (A2pm->A2pm) (middle of chain) → Two linked disacharide tripeptide murein units (uncrosslinked, middle of chain) | periplasm | - | WP_025604188.1 or WP_025605644.1 or WP_025608128.1 or WP_051364341.1 or WP_051364458.1 or WP_084196261.1 or WP_084196273.1 | -
Murein lytic transglycosylase (murein3p3p) (periplasm) | Two linked disacharide tripeptide murein units (uncrosslinked, middle of chain) → 2 N-Acetyl-D-glucosamine(anhydrous)N-Acetylmuramyl-tripeptide | periplasm | - | WP_036776269.1 | -
N-Acetyl-D-glucosamine(anhydrous)N-Acetylmuramyl-tripeptide amidase (periplasm) | N-Acetyl-D-glucosamine(anhydrous)N-Acetylmuramyl-tripeptide + H2O → L-alanine-D-glutamate-meso-2,6-diaminoheptanedioate + N-Acetyl-D-glucosamine(anhydrous)N-Acetylmuramic acid | periplasm | - | WP_025609319.1 | -
Murein L,D-endopeptidase (murein5px3p) (periplasm) | H2O + Two disacharide linked murein units, pentapeptide corsslinked tripeptide (A2pm->A2pm) (middle of chain) → Two linked disacharide pentapeptide and tripeptide murein units (uncrosslinked, middle of chain) | periplasm | - | WP_025604188.1 or WP_025605644.1 or WP_025608128.1 or WP_051364341.1 or WP_051364458.1 or WP_084196261.1 or WP_084196273.1 | -
Murein lytic transglycosylase (murein4p3p) (periplasm) | Two linked disacharide tetrapeptide and tripeptide murein units (uncrosslinked, middle of chain) → N-Acetyl-D-glucosamine(anhydrous)N-Acetylmuramyl-tripeptide + N-Acetyl-D-glucosamine(anhydrous)N-Acetylmuramyl-tetrapeptide | periplasm | - | WP_036776269.1 | -